Exchange with the medium in the metabolic network seed_Seed220668_1 of Lactiplantibacillus plantarum (strain ATCC BAA-793 / NCIMB 8826 / WCFS1) (Lactobacillus plantarum)

- (EX_cpd00067_e): H(+) [extracellular region] <=> H(+) [model boundary]
- (EX_cpd01171_e): galactitol [extracellular region] <=> galactitol [model boundary]
- (EX_cpd00222_e): D-gluconate [extracellular region] <=> D-gluconate [model boundary]
- (EX_cpd00053_e): L-glutamine [extracellular region] <=> L-glutamine [model boundary]
- (EX_cpd00080_e): sn-glycerol 3-phosphate [extracellular region] <=> sn-glycerol 3-phosphate [model boundary]
- (EX_cpd00540_e): glycine betaine [extracellular region] <=> glycine betaine [model boundary]
- (EX_cpd00100_e): glycerol [extracellular region] <=> glycerol [model boundary]
- (EX_cpd00033_e): glycine [extracellular region] <=> glycine [model boundary]
- (EX_cpd00531_e): Hg(2+) [extracellular region] <=> Hg(2+) [model boundary]
- (EX_cpd00322_e): L-isoleucine [extracellular region] <=> L-isoleucine [model boundary]
- (EX_cpd00205_e): K(+) [extracellular region] <=> K(+) [model boundary]
- (EX_cpd00159_e): (S)-lactate [extracellular region] <=> (S)-lactate [model boundary]
- (EX_cpd00637_e): D-methionine [extracellular region] <=> D-methionine [model boundary]
- (EX_cpd00060_e): L-methionine [extracellular region] <=> L-methionine [model boundary]
- (EX_cpd00254_e): Mg(2+) [extracellular region] <=> Mg(2+) [model boundary]
- (EX_cpd00030_e): Mn(2+) [extracellular region] <=> Mn(2+) [model boundary]
- glutaconyl-CoA decarboxylase (EX_cpd00971_e): Na(+) [extracellular region] <=> Na(+) [model boundary]. EC 7.2.4.5
- (EX_cpd00075_e): nitrite [extracellular region] <=> nitrite [model boundary]
- (EX_cpd00013_e): NH4(+) [extracellular region] <=> NH4(+) [model boundary]
- (EX_cpd00355_e): beta-nicotinamide D-ribonucleotide [extracellular region] <=> beta-nicotinamide D-ribonucleotide [model boundary]
- (EX_cpd00209_e): nitrate [extracellular region] <=> nitrate [model boundary]
- (EX_cpd00007_e): O2 [extracellular region] <=> O2 [model boundary]
- (EX_cpd00118_e): putrescine [extracellular region] <=> putrescine [model boundary]
- (EX_cpd00220_e): riboflavin [extracellular region] <=> riboflavin [model boundary]
- (EX_cpd00105_e): D-ribose [extracellular region] <=> D-ribose [model boundary]
- (EX_cpd01030_e): salicin [extracellular region] <=> salicin [model boundary]
- (EX_cpd00588_e): D-sorbitol [extracellular region] <=> D-sorbitol [model boundary]
- (EX_cpd00054_e): L-serine [extracellular region] <=> L-serine [model boundary]
- (EX_cpd00048_e): sulfate [extracellular region] <=> sulfate [model boundary]
- (EX_cpd00264_e): spermidine [extracellular region] <=> spermidine [model boundary]
- (EX_cpd00156_e): L-valine [extracellular region] <=> L-valine [model boundary]
- (EX_cpd00154_e): D-xylose [extracellular region] <=> D-xylose [model boundary]
- (EX_cpd00034_e): Zn(2+) [extracellular region] <=> Zn(2+) [model boundary]
- (EX_cpd00224_e): L-arabinose [extracellular region] <=> L-arabinose [model boundary]
- (BIOMASS_EXT/EX_cpd11416_c): biomass [cytoplasm] <=> biomass [model boundary]
- (EX_cpd11582_e): Ala L Thr L [extracellular region] <=> Ala L Thr L [model boundary]
- (EX_cpd11586_e): Ala L glu L [extracellular region] <=> Ala L glu L [model boundary]
- (EX_cpd11583_e): L-alanyl-L-leucine [extracellular region] <=> L-alanyl-L-leucine [model boundary]
- (EX_cpd11581_e): Gly asn L [extracellular region] <=> Gly asn L [model boundary]
- (EX_cpd11592_e): Gly glu L [extracellular region] <=> Gly glu L [model boundary]
- (EX_cpd11588_e): Gly pro L [extracellular region] <=> Gly pro L [model boundary]
- (EX_cpd11590_e): Met L ala L [extracellular region] <=> Met L ala L [model boundary]
- (EX_cpd11576_e): L methionine R oxide [extracellular region] <=> L methionine R oxide [model boundary]
- (EX_cpd00023_e): L-glutamate [extracellular region] <=> L-glutamate [model boundary]
- (EX_cpd00138_e): D-mannose [extracellular region] <=> D-mannose [model boundary]
- (EX_cpd01914_e): L-methionine S-oxide [extracellular region] <=> L-methionine S-oxide [model boundary]
- (EX_cpd00314_e): D-mannitol [extracellular region] <=> D-mannitol [model boundary]
- (EX_cpd00009_e): phosphate [extracellular region] <=> phosphate [model boundary]
- (EX_cpd00129_e): L-proline [extracellular region] <=> L-proline [model boundary]
- (EX_cpd00076_e): sucrose [extracellular region] <=> sucrose [model boundary]
- (EX_cpd00073_e): urea [extracellular region] <=> urea [model boundary]
- (EX_cpd00305_e): thiamine [extracellular region] <=> thiamine [model boundary]
- (EX_cpd00082_e): D-fructose [extracellular region] <=> D-fructose [model boundary]
- (EX_cpd04097_e): Pb(2+) [extracellular region] <=> Pb(2+) [model boundary]
- (EX_cpd03696_e): hydroquinone O-beta-D-glucopyranoside [extracellular region] <=> hydroquinone O-beta-D-glucopyranoside [model boundary]
- (EX_cpd01242_e): 2-deoxy-D-ribose [extracellular region] <=> 2-deoxy-D-ribose [model boundary]
- (EX_cpd00121_e): myo-inositol [extracellular region] <=> myo-inositol [model boundary]
- (EX_cpd01329_e): alpha-maltohexaose [extracellular region] <=> alpha-maltohexaose [model boundary]
- (EX_cpd01262_e): alpha-maltotriose [extracellular region] <=> alpha-maltotriose [model boundary]
- (EX_cpd00794_e): alpha,alpha-trehalose [extracellular region] <=> alpha,alpha-trehalose [model boundary]
- (EX_cpd00492_e): N-acetyl-D-mannosamine [extracellular region] <=> N-acetyl-D-mannosamine [model boundary]
- (EX_cpd00108_e): D-galactose [extracellular region] <=> D-galactose [model boundary]
- (EX_cpd00226_e): hypoxanthine [extracellular region] <=> hypoxanthine [model boundary]
- (EX_cpd00276_e): beta-D-glucosamine [extracellular region] <=> beta-D-glucosamine [model boundary]
- (EX_cpd00122_e): N-acetyl-D-glucosamine [extracellular region] <=> N-acetyl-D-glucosamine [model boundary]
- (EX_cpd00092_e): Uracil [extracellular region] <=> Uracil [model boundary]
- (EX_cpd00681_e): unnamed compound MNXM1364761 (id of the beta release) [extracellular region] <=> unnamed compound MNXM1364761 (id of the beta release) [model boundary]
- (EX_cpd03724_e): ferrichrome [extracellular region] <=> ferrichrome [model boundary]
- (EX_cpd00039_e): L-lysine [extracellular region] <=> L-lysine [model boundary]
- (EX_cpd00107_e): L-leucine [extracellular region] <=> L-leucine [model boundary]
- (EX_cpd00179_e): D-maltose [extracellular region] <=> D-maltose [model boundary]
- (EX_cpd00027_e): D-glucose [extracellular region] <=> D-glucose [model boundary]
- (EX_cpd01092_e): allantoin [extracellular region] <=> allantoin [model boundary]
- (EX_cpd00098_e): choline [extracellular region] <=> choline [model boundary]
- (EX_cpd11589_e): glycyl-L-aspartate [extracellular region] <=> glycyl-L-aspartate [model boundary]
- (EX_cpd11580_e): glycyl-L-glutamine [extracellular region] <=> glycyl-L-glutamine [model boundary]
- (EX_cpd11591_e): glycyl-L-methionine [extracellular region] <=> glycyl-L-methionine [model boundary]
- (EX_cpd00117_e): D-alanine [extracellular region] <=> D-alanine [model boundary]
- (EX_cpd00104_e): biotin [extracellular region] <=> biotin [model boundary]
- (EX_cpd00063_e): Ca(2+) [extracellular region] <=> Ca(2+) [model boundary]. EC 3.6.3.8
- (EX_cpd01012_e): Cd(2+) [extracellular region] <=> Cd(2+) [model boundary]
- (EX_cpd01017_e): L-cysteinylglycine [extracellular region] <=> L-cysteinylglycine [model boundary]
- (EX_cpd00158_e): D-cellobiose [extracellular region] <=> D-cellobiose [model boundary]
- (EX_cpd00099_e): chloride [extracellular region] <=> chloride [model boundary]
- (EX_cpd00011_e): CO2 [extracellular region] <=> CO2 [model boundary]
- (EX_cpd00149_e): Co(2+) [extracellular region] <=> Co(2+) [model boundary]
- (EX_cpd00266_e): (R)-carnitine [extracellular region] <=> (R)-carnitine [model boundary]
- (EX_cpd00307_e): cytosine [extracellular region] <=> cytosine [model boundary]
- (EX_cpd00058_e): Cu(2+) [extracellular region] <=> Cu(2+) [model boundary]
- (EX_cpd00550_e): D-serine [extracellular region] <=> D-serine [model boundary]
- (EX_cpd00001_e): H2O [extracellular region] <=> H2O [model boundary]
- (EX_cpd10515_e): Fe(2+) [extracellular region] <=> Fe(2+) [model boundary]
- (EX_cpd10516_e): Fe(3+) [extracellular region] <=> Fe(3+) [model boundary]
- (EX_cpd11585_e): L-alanylglycine [extracellular region] <=> L-alanylglycine [model boundary]
- (EX_cpd11593_e): L-alanyl-L-aspartate [extracellular region] <=> L-alanyl-L-aspartate [model boundary]
- (EX_cpd15605_e): Gly-Phe [extracellular region] <=> Gly-Phe [model boundary]
- (EX_cpd15603_e): Gly-Cys [extracellular region] <=> Gly-Cys [model boundary]
- (EX_cpd15606_e): Gly-Tyr [extracellular region] <=> Gly-Tyr [model boundary]
- (EX_cpd11587_e): L-alanyl-L-glutamine [extracellular region] <=> L-alanyl-L-glutamine [model boundary]
- (EX_cpd11584_e): L-alanyl-L-histidine [extracellular region] <=> L-alanyl-L-histidine [model boundary]
- (EX_cpd15604_e): glycyl-L-leucine [extracellular region] <=> glycyl-L-leucine [model boundary]
